Organism: Paraliobacillus ryukyuensis. Proteins placed by automatic annotation (unreviewed entries).

Other members. Genes: lspA (DES48_101614, A0A366EHP0)

Pathway: lipoprotein biosynthesis (signal peptide cleavage) (protein modification) in Paraliobacillus ryukyuensis.
